Pathway: Chloroalkane and chloroalkene degradation - Janibacter alittae
KEGG pathway jai00625
Organism: Janibacter alittae (Prokaryotes > Bacteria > Actinomycetota > Janibacter)
Genes are placed on KEGG's reference pathway by orthology. The organism may not use every step.
Only part of this genome's gene assignments is listed here.
Class: Metabolism > Xenobiotics biodegradation and metabolism

[Reactions]
  Formaldehyde => Formate. 2 Formaldehyde + H2O <=> Formate + Methanol (R00614, EC 1.2.98.1). Catalysed by formaldehyde dismutase / methanol dehydrogenase: mdo (V1351_14110).
  Chloroacetic acid => Glycolate. Chloroacetic acid + H2O <=> Glycolate + Hydrochloric acid (R05287, EC 3.8.1.2). Catalysed by 2-haloacid dehalogenase: V1351_10065.
